Organism: Marchantia polymorpha
Source: MapMan bin assignment (MapMan store resource 538)

Genes assigned to this bin (1):
- mapoly0015s0044

MapMan bin: Photosynthesis > photorespiration > hydroxypyruvate reductase activities > peroxisomal hydroxypyruvate reductase (HPR1)
Identifier: 1.3.6.1
Parent bin: Photosynthesis > photorespiration > hydroxypyruvate reductase activities
